A KEGG organism pathway
Organism: Alistipes communis (Prokaryotes > Bacteria > Bacteroidota > Alistipes)
Genes are placed on KEGG's reference pathway by orthology. The organism may not use every step.

Reactions
- L-Tyrosine <=> 3-(4-Hydroxyphenyl)pyruvate. L-Tyrosine + 2-Oxoglutarate <=> 3-(4-Hydroxyphenyl)pyruvate + L-Glutamate (R00734, EC 2.6.1.1, 2.6.1.9). Catalysed by aspartate aminotransferase: A5CBH24_14670; histidinol-phosphate aminotransferase: hisC (A5CBH24_18050).
- Prephenate => 3-(4-Hydroxyphenyl)pyruvate. Prephenate + NAD+ <=> 3-(4-Hydroxyphenyl)pyruvate + CO2 + NADH + H+ (R01728, EC 1.3.1.12). Catalysed by prephenate dehydrogenase: A5CBH24_02730.

Name of this pathway: Novobiocin biosynthesis - Alistipes communis
KEGG pathway acou00401
Class: Metabolism > Biosynthesis of other secondary metabolites
